Methane metabolism in Aspergillus flavus (strain ATCC 200026 / FGSC A1120 / NRRL 3357 / JCM 12722 / SRRC 167)
Subsystem of Path2Models BMID000000140753, a genome-scale metabolic model of Aspergillus flavus (strain ATCC 200026 / FGSC A1120 / NRRL 3357 / JCM 12722 / SRRC 167). It holds 25 reactions and 40 genes.
The model assigns no subsystems; reactions are grouped by the KEGG pathway of their KEGG reaction, so a group may be only a fragment of its pathway. Arrows are two-way because the pipeline did not curate directions.

1. D-fructose-1,6-bisphosphate D-glyceraldehyde-3-phosphate-lyase (glycerone-phosphate-forming), EC 4.1.2.13
   D-fructofuranose 1,6-bisphosphate(4-) ⇌ D-glyceraldehyde 3-phosphate + glycerone phosphate  (intracellular)
   Genes: AFLA_030930 or AFLA_119950
   KEGG R01068, R01070

2. ATP:glycerone phosphotransferase, EC 2.7.1.29
   H(+) + ADP + glycerone phosphate ⇌ ATP + glycerone  (intracellular)
   Genes: AFLA_093790
   KEGG R01011

3. ATP:D-fructose-6-phosphate 1-phosphotransferase, EC 2.7.1.11
   H(+) + D-fructofuranose 1,6-bisphosphate(4-) + ADP ⇌ ATP + beta-D-fructofuranose 6-phosphate(2-)  (intracellular)
   Genes: AFLA_024480 or AFLA_119290 or AFLA_027310
   KEGG R00756, R04779

4. D-Fructose-1,6-bisphosphate 1-phosphohydrolase, EC 3.1.3.11
   H2O + D-fructofuranose 1,6-bisphosphate(4-) ⇌ beta-D-fructofuranose 6-phosphate(2-) + phosphate  (intracellular)
   Genes: AFLA_027310 or AFLA_024480 or AFLA_119290
   KEGG R00762, R04780

5. Acetate:CoA ligase (AMP-forming), EC 6.2.1.1
   diphosphate(3-) + AMP + acetyl-CoA(4-) ⇌ CoA + acetate + ATP  (intracellular)
   Genes: AFLA_027070
   KEGG R00235

6. ATP:acetate phosphotransferase, EC 2.7.2.1, 2.7.2.15
   acetyl phosphate(2-) + ADP ⇌ acetate + ATP  (intracellular)
   Genes: AFLA_031910
   KEGG R00315

7. 3-Phosphoserine:2-oxoglutarate aminotransferase, EC 2.6.1.52
   2-oxoglutarate + O-phospho-L-serine ⇌ 3-phospho-hydroxypyruvate + L-glutamate  (intracellular)
   Genes: AFLA_105320
   KEGG R04173

8. 3-Phospho-D-glycerate:NAD+ 2-oxidoreductase, EC 1.1.1.95
   H(+) + NADH(2-) + 3-phospho-hydroxypyruvate ⇌ 3-phospho-D-glycerate + NAD(+)  (intracellular)
   Genes: AFLA_048020
   KEGG R01513

9. 2-Phospho-D-glycerate 2,3-phosphomutase, EC 5.4.2.1, 5.4.2.4
   3-phospho-D-glycerate ⇌ 2-phospho-D-glycerate  (intracellular)
   Genes: AFLA_039690 or AFLA_085400 or AFLA_091380
   KEGG R01518

10. 2-phospho-D-glycerate hydro-lyase (phosphoenolpyruvate-forming), EC 4.2.1.11
   H2O + phosphoenolpyruvate ⇌ 2-phospho-D-glycerate  (intracellular)
   Genes: AFLA_037480
   KEGG R00658

11. (S)-malate:NAD+ oxidoreductase, EC 1.1.1.299, 1.1.1.37, 1.1.1.38
   H(+) + NADH(2-) + oxaloacetate ⇌ NAD(+) + (S)-malate  (intracellular)
   Genes: AFLA_054750 or AFLA_076710
   KEGG R00342

12. D-Glycerate:NAD+ 2-oxidoreductase, EC 1.1.1.26, 1.1.1.29, 1.1.1.79, 1.1.1.81
   H(+) + NADH(2-) + 3-hydroxypyruvate ⇌ D-glycerate + NAD(+)  (intracellular)
   Genes: AFLA_017770
   KEGG R01388

13. Formate:NAD+ oxidoreductase, EC 1.2.1.2
   formate + NAD(+) ⇌ NADH(2-) + CO(2)  (intracellular)
   Genes: AFLA_055060 or AFLA_120630
   KEGG R00519

14. pyruvate:ferredoxin 2-oxidoreductase (CoA-acetylating), EC 1.2.7.-, 1.2.7.1
   H(+) + CO(2) + reduced ferredoxin + acetyl-CoA(4-) ⇌ CoA + oxidized ferredoxin + pyruvate  (intracellular)
   Genes: AFLA_021960 or AFLA_035290 or AFLA_043110 or AFLA_076680 or AFLA_089210
   KEGG R01196

15. ATP:pyruvate,water phosphotransferase, EC 2.7.9.2
   H2O + pyruvate + ATP ⇌ 2 H(+) + AMP + phosphoenolpyruvate + phosphate  (intracellular)
   Genes: AFLA_087900
   KEGG R00199

16. phosphate:oxaloacetate carboxy-lyase (adding phosphate;phosphoenolpyruvate-forming), EC 4.1.1.31
   H(+) + oxaloacetate + phosphate ⇌ CO(2) + H2O + phosphoenolpyruvate  (intracellular)
   Genes: AFLA_036370
   KEGG R00345

17. S-(hydroxymethyl)glutathione dehydrogenase, EC 1.-.-.-, 1.1.1.284
   H(+) + NADH(2-) + S-formylglutathionate(1-) ⇌ S-(hydroxymethyl)glutathione(1-) + NAD(+)  (intracellular)
   Genes: AFLA_058310 or AFLA_072340
   KEGG R06983

18. methanol:NAD+ oxidoreductase, EC 1.1.1.244
   H(+) + NADH(2-) + formaldehyde ⇌ methanol + NAD(+)  (intracellular)
   Genes: AFLA_034380 or AFLA_056170 or AFLA_090690 or AFLA_096210 or AFLA_100250 or AFLA_122110
   KEGG R00605

19. Methanol:oxygen oxidereductase, EC 1.1.3.13
   hydrogen peroxide + formaldehyde ⇌ methanol + dioxygen  (intracellular)
   Genes: AFLA_034380 or AFLA_056170 or AFLA_090690 or AFLA_096210 or AFLA_100250 or AFLA_122110
   KEGG R00608

20. methanol:ferricytochrome-c oxidoreductase, EC 1.1.2.7
   2 H(+) + 2 ferrocytochrome c + formaldehyde ⇌ methanol + 2 ferricytochrome c  (intracellular)
   Genes: AFLA_034380 or AFLA_056170 or AFLA_090690 or AFLA_096210 or AFLA_100250 or AFLA_122110
   KEGG R01146

21. O-phospho-L-serine phosphohydrolase, EC 3.1.3.2, 3.1.3.26, 3.1.3.3, 3.1.3.8
   H2O + O-phospho-L-serine ⇌ L-serine + phosphate  (intracellular)
   Genes: AFLA_100700
   KEGG R00582

22. L-Serine:glyoxylate aminotransferase, EC 2.6.1.45
   L-serine + glyoxylate ⇌ glycine + 3-hydroxypyruvate  (intracellular)
   Genes: AFLA_021700 or AFLA_047080 or AFLA_085420
   KEGG R00588

23. 5,10-Methylenetetrahydrofolate:glycine hydroxymethyltransferase, EC 2.1.2.1
   (6R)-5,10-methylenetetrahydrofolate + H2O + glycine ⇌ L-serine + (6S)-5,6,7,8-tetrahydrofolate  (intracellular)
   Genes: AFLA_047080 or AFLA_085420 or AFLA_068840
   KEGG R00945

24. 5,10-methylenetetrahydromethanopterin:glycine hydroxymethyltransferase, EC 2.1.2.-, 2.1.2.1
   H2O + glycine + 5,10-methylenetetrahydromethanopterin(3-) ⇌ L-serine + 5,6,7,8-tetrahydromethanopterin(3-)  (intracellular)
   Genes: AFLA_047080 or AFLA_085420
   KEGG R09099

25. S-Formylglutathione hydrolase, EC 3.1.2.12
   H2O + S-formylglutathionate(1-) ⇌ H(+) + formate + glutathione  (intracellular)
   Genes: AFLA_075150
   KEGG R00527

Genes: AFLA_030930, AFLA_119950, AFLA_037480, AFLA_039690, AFLA_085400, AFLA_091380, AFLA_024480, AFLA_119290, AFLA_027310, AFLA_027070, AFLA_054750, AFLA_076710, AFLA_021700, AFLA_047080, AFLA_085420, AFLA_048020, AFLA_017770, AFLA_105320, AFLA_100700, AFLA_068840, AFLA_031910, AFLA_093790, AFLA_055060, AFLA_120630, AFLA_075150, AFLA_058310, AFLA_072340, AFLA_034380, AFLA_056170, AFLA_090690, AFLA_096210, AFLA_100250, AFLA_122110, AFLA_021960, AFLA_035290, AFLA_043110, AFLA_076680, AFLA_089210, AFLA_036370, AFLA_087900